One subsystem of Gut microbiome atlas model msp_0503, a genome-scale metabolic model of Coraliomargarita sp. CAG:312 (metagenomic species pangenome msp_0503): 9 reactions.
The model file names no subsystems; reactions are grouped by the subsystem or pathway that their identifiers have in BiGG, VMH, KEGG or MetaCyc, so a group may be only a fragment of its pathway.

1. L-Tryotophan indole-lyase (deaminating), EC 4.1.99.1
   H2O + L-Tryptophan → NH3 + Pyruvate + indol  (cytosol)

2. N-Formylanthranilate amidohydrolase, EC 3.5.1.9
   H2O + Formylanthranilate ⇌ Formate + H+ + Anthranilate  (cytosol)

3. N-Formyl-L-kynurenine amidohydrolase, EC 3.5.1.9
   H2O + N-Formylkynurenine ⇌ Formate + H+ + L-Kynurenine  (cytosol)

4. Aryl-formylamine amidohydrolase, EC 3.5.1.9
   H2O + 5-Hydroxy-N-formylkynurenine ⇌ Formate + H+ + 5-Hydroxykynurenine  (cytosol)

5. Indole-3-acetaldehyde:NAD+ oxidoreductase, EC 1.2.1.3
   H2O + NAD + Indoleacetaldehyde → NADH + 2 H+ + Indoleacetate  (cytosol)

6. 3-Indoleacetonitrile aminohydrolase, EC 3.5.5.1
   2 H2O + 3-Indoleacetonitrile ⇌ NH3 + Indoleacetate  (cytosol)

7. 5-Hydroxyindoleacetaldehyde:NAD+ oxidoreductase, EC 1.2.1.3
   H2O + NAD + 5-Hydroxyindoleacetaldehyde → NADH + 2 H+ + 5-Hydroxyindoleacetate  (cytosol)

8. Substrate,reduced-flaboprotein:oxygen oxidoreductase, EC 1.14.14.1
   O2 + Melatonin + Reduced flavoprotein ⇌ H2O + 6-Hydroxymelatonin + Oxidized flavoprotein  (cytosol)

9. Hydorogen-peroxide:hydrogen-peroxide oxidoreductase, EC 1.11.1.6
   4 O2 + 2 3-Hydroxyanthranilate → 2 H2O2 + 2 O2- + Cinnavalininate  (cytosol)

Subsystem: Tryptophan metabolism